L-leucine biosynthesis in Tepidamorphus gemmatus

Class: Amino-acid biosynthesis. Proteins placed by automatic annotation (unreviewed entries).

Sub-pathway: L-leucine from 3-methyl-2-oxobutanoate
Step 1 of 4: 2-isopropylmalate synthase (EC 2.3.3.13). Genes: leuA (EDC22_1115, A0A4R3M126)
  3-methyl-2-oxobutanoate + acetyl-CoA + H2O = (2S)-2-isopropylmalate + CoA + H(+) [RHEA:21524]
Step 2 of 4: 3-isopropylmalate dehydratase (EC 4.2.1.33). Genes: leuD (EDC22_10945, A0A4R3M517), leuC (EDC22_10366, A0A4R3ME51), EDC22_104335 (A0A4R3MEJ6), EDC22_104336 (A0A4R3MEV2)
  (2R,3S)-3-isopropylmalate = (2S)-2-isopropylmalate [RHEA:32287]
Step 3 of 4: 3-isopropylmalate dehydrogenase (EC 1.1.1.85). Genes: leuB (EDC22_11828, A0A4V2UXJ2)
  (2R,3S)-3-isopropylmalate + NAD(+) = 4-methyl-2-oxopentanoate + CO2 + NADH [RHEA:32271]
Step 4 of 4: branched-chain-amino-acid transaminase (EC 2.6.1.42). Genes: ilvE (EDC22_101507, A0A4R3MIK0)
  L-valine + 2-oxoglutarate = 3-methyl-2-oxobutanoate + L-glutamate [RHEA:24813]
  L-leucine + 2-oxoglutarate = 4-methyl-2-oxopentanoate + L-glutamate [RHEA:18321]
  L-isoleucine + 2-oxoglutarate = (S)-3-methyl-2-oxopentanoate + L-glutamate [RHEA:24801]
